Molybdopterin biosynthesis in Sorangium cellulosum So ce56

Genome GCF_000067165.1 (Myxococcota); 9 of 12 orthologous groups present.

- ModA, ABC-type molybdate transport system, periplasmic component (COG0725): SCE_RS05930 (WP_012233769.1, 276 aa)
- MoaA, GTP 3',8-cyclase MoaA (COG2896; EC 4.1.99.22): SCE_RS15095 (WP_012235570.1, 373 aa)
- MoaC, Molybdenum cofactor biosynthesis enzyme MoaC (COG0315; EC 4.6.1.17): SCE_RS15100 (WP_044964956.1, 171 aa)
- MoaE, Molybdopterin synthase catalytic subunit MoaE (COG0314; EC 2.8.1.12): SCE_RS15105 (WP_012235572.1, 191 aa)
- MoaD, Molybdopterin synthase sulfur carrier subunit MoaD (COG1977; EC 2.8.1.12): SCE_RS15090 (WP_044964953.1, 83 aa), SCE_RS29575 (WP_012238383.1, 92 aa), SCE_RS38570 (WP_012240134.1, 117 aa)
- MobA, Molybdopterin-guanine dinucleotide biosynthesis protein A (COG0746; EC 2.7.7.77): SCE_RS47675 (WP_080599339.1, 219 aa)
- ThiF, Molybdopterin biosynthesis adenylyltransferase (COG0476; EC 2.7.7.80): SCE_RS19780 (WP_012236488.1, 387 aa), SCE_RS29570 (WP_012238382.1, 116 aa), SCE_RS29580 (WP_012238384.1, 334 aa), SCE_RS30920 (WP_080599046.1, 715 aa), SCE_RS30930 (WP_080599047.1, 345 aa)
- MoeA, Molybdopterin Mo-transferase (COG0303; EC 2.10.1.1): SCE_RS12315 (WP_012235034.1, 405 aa), SCE_RS47595 (WP_012241917.1, 414 aa)
- MoaB, Molybdopterin adenylyltransferase MoaB/MogA (COG0521; EC 2.7.7.75): SCE_RS12320 (WP_012235035.1, 178 aa)
Not found in this genome: ModB (COG4149), ModC (COG4148), MobB (COG1763)
